MapMan bin: Lipid metabolism > glycerolipid metabolism > phosphatidylglycerol biosynthesis > phosphatidylglycerophosphate phosphatase (PGPP)
Species: Zea mays
Database: MapMan bin assignment (MapMan store resource 537)
Identifier: 5.2.7.3
Parent bin: Lipid metabolism > glycerolipid metabolism > phosphatidylglycerol biosynthesis

Genes assigned to this bin (1):
- LOC100216900 (haloacid dehalogenase (HAD) superfamily protein)
